Aminoacyl-tRNA biosynthesis - Polynucleobacter arcticus
KEGG pathway pard00970
Organism: Polynucleobacter arcticus (Prokaryotes > Bacteria > Betaproteobacteria > Polynucleobacter)
Projected from a reference pathway through KEGG orthologs, so not all of it need apply to this organism.
Class: Genetic Information Processing > Translation

Reactions
  L-Asparaginyl-tRNA(Asn) => L-Aspartyl-tRNA(Asn). L-Asparaginyl-tRNA(Asn) + L-Glutamate + Orthophosphate + ADP <=> L-Aspartyl-tRNA(Asn) + L-Glutamine + ATP + H2O (R04212, EC 6.3.5.6). Catalysed by aspartyl-tRNA(Asn)/glutamyl-tRNA(Gln) amidotransferase subunit A: DN92_10295; aspartyl-tRNA(Asn)/glutamyl-tRNA(Gln) amidotransferase subunit B: gatB (DN92_10290); aspartyl-tRNA(Asn)/glutamyl-tRNA(Gln) amidotransferase subunit C: DN92_10300.
  Glutaminyl-tRNA => L-Glutamyl-tRNA(Gln). Glutaminyl-tRNA + L-Glutamate + Orthophosphate + ADP <=> L-Glutamyl-tRNA(Gln) + L-Glutamine + ATP + H2O (R03905, EC 6.3.5.7). Catalysed by aspartyl-tRNA(Asn)/glutamyl-tRNA(Gln) amidotransferase subunit A: DN92_10295; aspartyl-tRNA(Asn)/glutamyl-tRNA(Gln) amidotransferase subunit B: gatB; aspartyl-tRNA(Asn)/glutamyl-tRNA(Gln) amidotransferase subunit C: DN92_10300.
  L-Glutamate => L-Glutamyl-tRNA(Glu). tRNA(Glu) + L-Glutamate + ATP <=> L-Glutamyl-tRNA(Glu) + Diphosphate + AMP (R05578, EC 6.1.1.17). Catalysed by glutamyl-tRNA synthetase: DN92_05555.

Other genes on the map
  DN92_00165: tRNA-Ala [K14218]
  DN92_05550: tRNA-Ala [K14218]
  DN92_00120: tRNA-Arg [K14219]
  DN92_04465: tRNA-Arg [K14219]
  DN92_04925: tRNA-Arg [K14219]
  DN92_05800: tRNA-Arg [K14219]
  DN92_05840: tRNA-Asn [K14220]
  DN92_05540: tRNA-Asp [K14221]
  DN92_07915: tRNA-Cys [K14222]
  DN92_09785: tRNA-Gln [K14223]
  DN92_05545: tRNA-Glu [K14224]
  DN92_00185: tRNA-Gly [K14225]
  DN92_07920: tRNA-Gly [K14225]
  DN92_01870: tRNA-His [K14226]
  DN92_00160: tRNA-Ile [K14227]
  DN92_02685: tRNA-Leu [K14228]
  DN92_04120: tRNA-Leu [K14228]
  DN92_04585: tRNA-Leu [K14228]
  DN92_05640: tRNA-Leu [K14228]
  DN92_06300: tRNA-Leu [K14228]
  DN92_02815: tRNA-Lys [K14229]
  DN92_07420: tRNA-Met [K14230]
  DN92_08810: tRNA-Met [K14230]
  DN92_09405: tRNA-Met [K14230]
  DN92_10525: tRNA-Phe [K14231]
  DN92_04920: tRNA-Pro [K14232]
  DN92_06055: tRNA-Pro [K14232]
  DN92_02320: tRNA-Ser [K14233]
  DN92_04160: tRNA-Ser [K14233]
  DN92_04315: tRNA-Ser [K14233]
  DN92_05920: tRNA-Ser [K14233]
  DN92_00190: tRNA-Thr [K14234]
  DN92_00660: tRNA-Thr [K14234]
  DN92_00200: tRNA-Trp [K14235]
  DN92_00180: tRNA-Tyr [K14236]
  DN92_05615: tRNA-Val [K14237]
  DN92_06100: tRNA-Val [K14237]
